A KEGG organism pathway
Organism: Corynebacterium falsenii (Prokaryotes > Bacteria > Actinomycetota > Corynebacterium)
Derived from the reference map by orthology, which does not show that the pathway is active here.

## Reactions
- Propanoyl-CoA <=> Propenoyl-CoA. Propanoyl-CoA + Oxygen <=> Propenoyl-CoA + Hydrogen peroxide (R12356, EC 1.3.3.6). Catalysed by acyl-CoA oxidase: CFAL_10920.
- Propenoyl-CoA <=> 3-Hydroxypropionyl-CoA. 3-Hydroxypropionyl-CoA <=> Propenoyl-CoA + H2O (R03045, EC 4.2.1.17). Catalysed by enoyl-CoA hydratase: CFAL_02385; 3-hydroxyacyl-CoA dehydrogenase / enoyl-CoA hydratase / 3-hydroxybutyryl-CoA epimerase: CFAL_00985.
- beta-Alanine <=> 3-Oxopropanoate. beta-Alanine + 2-Oxoglutarate <=> 3-Oxopropanoate + L-Glutamate (R00908, EC 2.6.1.19, 2.6.1.55). Catalysed by 4-aminobutyrate aminotransferase / (S)-3-amino-2-methylpropionate transaminase / 5-aminovalerate transaminase: CFAL_06935, CFAL_10680; taurine---2-oxoglutarate transaminase: CFAL_03435.
- beta-Alanine => Pantothenate. ATP + (R)-Pantoate + beta-Alanine <=> AMP + Diphosphate + Pantothenate (R02473, EC 6.3.2.1). Catalysed by pantoate--beta-alanine ligase: CFAL_01750.
- L-Aspartate => beta-Alanine. L-Aspartate <=> beta-Alanine + CO2 (R00489, EC 4.1.1.11). Catalysed by aspartate 1-decarboxylase: CFAL_01790.

The pathway described above: beta-Alanine metabolism - Corynebacterium falsenii
KEGG pathway cfn00410
Class: Metabolism > Metabolism of other amino acids
